Gluconeogenesis in Acer yangbiense

Class: Carbohydrate biosynthesis. Proteins placed by automatic annotation (unreviewed entries).

Member: phosphoenolpyruvate carboxykinase (ATP) (EC 4.1.1.49). Genes: EZV62_024592 (A0A5C7GW40), EZV62_021779 (A0A5C7H6K9), EZV62_014595 (A0A5C7HV36), EZV62_010885 (A0A5C7I3R9), EZV62_010884 (A0A5C7I3T6)
  oxaloacetate + ATP = phosphoenolpyruvate + ADP + CO2 [RHEA:18617]
